Chromatin organisation > nucleosome remodeling > SWI/SNF chromatin remodeling complexes > plant-specific components
Trifolium pratense, MapMan bin assignment (PLAZA 5.0)

Identifier: 12.4.1.3
Parent bin: Chromatin organisation > nucleosome remodeling > SWI/SNF chromatin remodeling complexes
Child terms with annotated genes: Chromatin organisation > nucleosome remodeling > SWI/SNF chromatin remodeling complexes > plant-specific components > component LFR (1); Chromatin organisation > nucleosome remodeling > SWI/SNF chromatin remodeling complexes > plant-specific components > component G2481-1 (2); Chromatin organisation > nucleosome remodeling > SWI/SNF chromatin remodeling complexes > plant-specific components > component DSSP-related (2); Chromatin organisation > nucleosome remodeling > SWI/SNF chromatin remodeling complexes > plant-specific components > component LUH (7)

Chromatin organisation > nucleosome remodeling > SWI/SNF chromatin remodeling complexes > plant-specific components > component LFR (1):
TPR.G32768

Chromatin organisation > nucleosome remodeling > SWI/SNF chromatin remodeling complexes > plant-specific components > component G2481-1 (2):
- TPR.G18122
- TPR.G37647

Chromatin organisation > nucleosome remodeling > SWI/SNF chromatin remodeling complexes > plant-specific components > component DSSP-related (2):
- TPR.G12144
- TPR.G2049

Chromatin organisation > nucleosome remodeling > SWI/SNF chromatin remodeling complexes > plant-specific components > component LUH (7):
TPR.G16509, TPR.G20092, TPR.G20806, TPR.G26760, TPR.G34692, TPR.G7604, TPR.G9030
